A KEGG organism pathway
Organism: Flavobacterium gilvum (Prokaryotes > Bacteria > Bacteroidota > Flavobacterium)
The steps and any description are KEGG's general ones. This genome's genes are matched to them by orthology.

Reaction sequence 1 (genes listed for only part of it)
(1) Acetyl-CoA <=> Acetoacetyl-CoA. 2 Acetyl-CoA <=> CoA + Acetoacetyl-CoA (R00238, EC 2.3.1.9). Catalysed by acetyl-CoA C-acetyltransferase: EM308_13690.
(2) Acetoacetyl-CoA + Acetyl-CoA => (S)-3-Hydroxy-3-methylglutaryl-CoA. (S)-3-Hydroxy-3-methylglutaryl-CoA + CoA <=> Acetyl-CoA + H2O + Acetoacetyl-CoA (R01978, EC 2.3.3.10). Catalysed by hydroxymethylglutaryl-CoA synthase: EM308_02920.
(3) (S)-3-Hydroxy-3-methylglutaryl-CoA => Acetoacetate + Acetyl-CoA. (S)-3-Hydroxy-3-methylglutaryl-CoA <=> Acetyl-CoA + Acetoacetate (R01360, EC 4.1.3.4). Catalysed by hydroxymethylglutaryl-CoA lyase: EM308_17475.
(4) Acetoacetate <=> (R)-3-Hydroxybutanoate. Reaction R01361. No gene is listed for this step.
(5) From the product of step 3: Acetoacetate => Acetone. Reaction R01366. No gene is listed for this step.

Further reactions
Succinate semialdehyde => Succinate. Succinate semialdehyde + NAD+ + H2O <=> Succinate + NADH + H+ (R00713, EC 1.2.1.16). Catalysed by succinate-semialdehyde dehydrogenase / glutarate-semialdehyde dehydrogenase: EM308_16590.
Succinate semialdehyde => Succinate. Succinate semialdehyde + NADP+ + H2O <=> Succinate + NADPH + H+ (R00714, EC 1.2.1.16, 1.2.1.79). Catalysed by succinate-semialdehyde dehydrogenase / glutarate-semialdehyde dehydrogenase: EM308_16590.
Acetoacetate <=> Acetoacetyl-CoA. Succinyl-CoA + Acetoacetate <=> Succinate + Acetoacetyl-CoA (R00410, EC 2.8.3.5). Catalysed by 3-oxoacid CoA-transferase subunit A: EM308_04480; 3-oxoacid CoA-transferase subunit B: EM308_04475.
Succinate <=> Fumarate. Quinone + Succinate <=> Hydroquinone + Fumarate (R02164, EC 1.3.5.1). Catalysed by succinate dehydrogenase flavoprotein subunit: sdhA (EM308_02910); succinate dehydrogenase iron-sulfur subunit: EM308_02900; succinate dehydrogenase cytochrome b subunit: EM308_02915.
Pyruvate => Acetyl-CoA. Acetyl-CoA + Formate <=> CoA + Pyruvate (R00212, EC 2.3.1.54). Catalysed by formate C-acetyltransferase: EM308_12450.
Pyruvate => (S)-2-Acetolactate. (S)-2-Acetolactate + CO2 <=> 2 Pyruvate (R00226, EC 2.2.1.6). Catalysed by acetolactate synthase I/II/III large subunit: EM308_11450; acetolactate synthase I/III small subunit: EM308_07640, EM308_11455.
Crotonoyl-CoA => Butanoyl-CoA. Butanoyl-CoA + NAD+ <=> Crotonoyl-CoA + NADH + H+ (R01171, EC 1.3.1.44). Catalysed by enoyl-[acyl-carrier protein] reductase / trans-2-enoyl-CoA reductase (NAD+): EM308_14940.
Crotonoyl-CoA <=> (S)-3-Hydroxybutanoyl-CoA. (S)-3-Hydroxybutanoyl-CoA <=> Crotonoyl-CoA + H2O (R03026, EC 4.2.1.150). Catalysed by short-chain-enoyl-CoA hydratase: EM308_04355.
(S)-3-Hydroxybutanoyl-CoA <=> Acetoacetyl-CoA. (S)-3-Hydroxybutanoyl-CoA + NAD+ <=> Acetoacetyl-CoA + NADH + H+ (R01975, EC 1.1.1.35). Catalysed by 3-hydroxyacyl-CoA dehydrogenase: EM308_10310.
(S)-3-Hydroxybutanoyl-CoA <=> Acetoacetyl-CoA. (S)-3-Hydroxybutanoyl-CoA + NADP+ <=> Acetoacetyl-CoA + NADPH + H+ (R01976, EC 1.1.1.157). Catalysed by 3-hydroxybutyryl-CoA dehydrogenase: EM308_14885.

This pathway is Butanoate metabolism - Flavobacterium gilvum.
KEGG pathway fgl00650
Class: Metabolism > Carbohydrate metabolism
